MapMan bin: Solute transport > carrier-mediated transport > DMT superfamily > NST-TPT group > nucleotide sugar transporter (UAfT)
Species: Vanilla planifolia
Database: MapMan bin assignment (PLAZA 5.0)
Identifier: 24.2.1.1.10
Parent bin: Solute transport > carrier-mediated transport > DMT superfamily > NST-TPT group

Genes assigned to this bin (5):
- HPP92_003370
- HPP92_004159
- HPP92_011274
- HPP92_016889
- HPP92_011295
